Organism: Beta vulgaris subsp. vulgaris
Source: MapMan bin assignment (MapMan store resource 534)

Genes assigned to this bin (1):
- bv_009860_qxar

MapMan bin: Coenzyme metabolism > chlorophyll metabolism > chlorophyll catabolism > chlorophyll b reductase complex > component NOL
Identifier: 7.13.2.4.2
Parent bin: Coenzyme metabolism > chlorophyll metabolism > chlorophyll catabolism > chlorophyll b reductase complex
